N(7)-methylguanine-tRNA biosynthesis in Sporomusa termitida

Class: tRNA modification. Proteins placed by automatic annotation (unreviewed entries).

Member: tRNA (guanine(46)-N(7))-methyltransferase (EC 2.1.1.33). Genes: trmB (SPTER_44790, A0A517E094)
  guanosine(46) in tRNA + S-adenosyl-L-methionine = N(7)-methylguanosine(46) in tRNA + S-adenosyl-L-homocysteine [RHEA:42708]
